Organism: Legionella septentrionalis. Proteins placed by automatic annotation (unreviewed entries).

Other members. Genes: EKM59_02720 (A0A3S0X5G1)

Pathway: isopentenyl diphosphate biosynthesis via mevalonate pathway (isoprenoid biosynthesis) in Legionella septentrionalis.
